phospholipases

Organism: Nelumbo nucifera
Source: SacredlotusCyc enzyme list, placed on PMN pathways by enzyme name (computationally predicted pathway/genome database)

Reaction steps:
1. a 1-phosphatidyl-1D-myo-inositol 4,5-bisphosphate + H2O => a 1,2-diacyl-sn-glycerol + D-myo-inositol (1,4,5)-trisphosphate + H+ (EC 3.1.4.11; 3.1.4.11-RXN)
   enzyme: 1-phosphatidylinositol-4,5-bisphosphate phosphodiesterase, encoded by LOC104593635, LOC104612674, LOC104602598, LOC104594891, LOC104595046
2. a phosphatidylcholine + H2O => phosphocholine + a 1,2-diacyl-sn-glycerol + H+ (EC 3.1.4.3; PHOSPHOLIPASE-C-RXN)
   enzyme: phosphatidylcholine phosphohydrolase, encoded by LOC104598241, LOC104592610, LOC104599831, LOC104611342, LOC104606085, LOC104596943, LOC104585628, LOC104585629, LOC104585630, LOC104591750, LOC104608763, LOC104608764
3. a phosphatidylcholine + H2O => a 1-lysophosphatidylcholine + a fatty acid + H+ (EC 3.1.1.32; PHOSPHOLIPASE-A1-RXN)
   enzyme: phospholipase A1, encoded by LOC104609553, LOC104598417, LOC104609801, LOC104598692, LOC104610502, LOC104610503, LOC104586691, LOC104610890, LOC104610980, LOC104611567, LOC104600473, LOC104587480, LOC104612126, LOC104587603, LOC104612439, LOC104613089, LOC104613090, LOC104613091, LOC104613393, LOC104589197, LOC104589494, LOC104588410, LOC104588787, LOC104604684, LOC104589370, LOC104586128, LOC104589956, LOC104606364, LOC104596738
4. a phosphatidylcholine + H2O => a 2-lysophosphatidylcholine + a fatty acid + H+ (EC 3.1.1.4; PHOSPHOLIPASE-A2-RXN)
   enzyme: phosphatidylcholine sn-2 acylhydrolase, encoded by LOC104598322, LOC104586691, LOC104611351, LOC104600473, LOC104612078, LOC104587480, LOC104601566, LOC104601567, LOC104602630, LOC104594840, LOC104604414, LOC109115293, LOC104604684, LOC104609707, LOC104605786, LOC104605794, LOC104605807, LOC104605818, LOC104596496, LOC104596738, LOC104606918, LOC104608819
5. a phosphatidylcholine + H2O => a phosphatidate + choline + H+ (EC 3.1.4.4; PHOSCHOL-RXN)
   enzyme: phosphatidylcholine cholineesterase, encoded by LOC104598883, LOC104610752, LOC104600747, LOC104613327, LOC104613359, LOC104588555, LOC104592439, LOC104603276, LOC104603678, LOC104589011, LOC104604314, LOC104595387, LOC109115333, LOC104608338, LOC104596208, LOC104608337, LOC104608339

Genes (80): LOC104593635, LOC104612674, LOC104602598, LOC104594891, LOC104595046, LOC104598241, LOC104592610, LOC104599831, LOC104611342, LOC104606085, LOC104596943, LOC104585628, LOC104585629, LOC104585630, LOC104591750, LOC104608763, LOC104608764, LOC104609553, LOC104598417, LOC104609801, LOC104598692, LOC104610502, LOC104610503, LOC104586691, LOC104610890, LOC104610980, LOC104611567, LOC104600473, LOC104587480, LOC104612126, LOC104587603, LOC104612439, LOC104613089, LOC104613090, LOC104613091, LOC104613393, LOC104589197, LOC104589494, LOC104588410, LOC104588787, LOC104604684, LOC104589370, LOC104586128, LOC104589956, LOC104606364, LOC104596738, LOC104598322, LOC104611351, LOC104612078, LOC104601566, LOC104601567, LOC104602630, LOC104594840, LOC104604414, LOC109115293, LOC104609707, LOC104605786, LOC104605794, LOC104605807, LOC104605818, LOC104596496, LOC104606918, LOC104608819, LOC104598883, LOC104610752, LOC104600747, LOC104613327, LOC104613359, LOC104588555, LOC104592439, LOC104603276, LOC104603678, LOC104589011, LOC104604314, LOC104595387, LOC109115333, LOC104608338, LOC104596208, LOC104608337, LOC104608339

Identifier: LIPASYN-PWY
Synonyms: phospholipase pathway
Pathway class: Fatty Acid and Lipid Degradation; Metabolic Clusters
Evidence in the reference record: computational

Summary (from the reference record of this pathway):
Phospholipases hydrolyze phospholipids, and are ubiquitous in all organisms. In plants, at least four types of phospholipases have been reported including phospholipase A1 (PLA1), phospholipase A2 (PLA2), phospholipase C (PLC), and phospholipase D (PLD). PLAs are directly implicated in the removal of unusual fatty acids from phospholipids for their integration into triacylglycerol. PLAs are also involved in plant signal transduction, such as responding to auxin stimulation of growth, pathogen and elicitor (reviewed in[PMID 15130548]). PLCs hydrolyze phosphotidylinositol 4,5-bisphosphate (PIP2) to inositol 1,4,5-triphosphate and diacylglycerol, and are thus important in secondary messenger pathways[PMID 11377433]. Broad physiological activities have been postulated for PLDs, including plant responses to abscisic acid, ethylene, wounding, pathogen elicitation, seed germination, water loss, and nodulation[PMID 11706190]. PLA1 and PLA2 specifically hydrolyze the sn-1 and sn-2 acyl ester bond of phospholipids, respectively. In addition to PLA, phospholipase B (PLB) sequentially removes both sn-1 and sn-2 acyl groups of phospholipids.
